One subsystem of EMBL GEMs Parvularcula oceani JLT2013, a genome-scale metabolic model of Parvularcula oceani JLT2013: 3 reactions and 2 genes.
The model file names no subsystems; reactions are grouped by the subsystem or pathway that their identifiers have in BiGG, VMH, KEGG or MetaCyc, so a group may be only a fragment of its pathway.

1. Fatty acid  CoA ligase  hexadecanoate, EC 6.2.1.3
   ATP + CoA + Hexadecanoate (n-C16:0) → AMP + Palmitoyl-CoA (n-C16:0CoA) + Diphosphate  (cytosol)
   Genes: WP_031554561.1 or WP_051881897.1

2. Fatty acid  CoA ligase  hexadecenoate
   ATP + CoA + Hexadecenoate (n-C16:1) → AMP + Hexadecenoyl-CoA (n-C16:1CoA) + Diphosphate  (cytosol)
   Genes: WP_031554561.1 or WP_051881897.1

3. Fatty acid  CoA ligase  octadecenoate
   ATP + CoA + Octadecenoate (n-C18:1) → AMP + Octadecenoyl-CoA (n-C18:1CoA) + Diphosphate  (cytosol)
   Genes: WP_031554561.1 or WP_051881897.1

Subsystem: Fatty acid activation